Selenocompound metabolism - Tinamus guttatus (white-throated tinamou)
KEGG pathway tgt00450
Organism: Tinamus guttatus (white-throated tinamou) (Eukaryotes > Animals > Birds > Palaeognathae)
Genes are placed on KEGG's reference pathway by orthology. The organism may not use every step.
Class: Metabolism > Metabolism of other amino acids

[Reactions]
* L-Selenocysteine => L-Alanine + Hydrogen selenide. L-Selenocysteine + Reduced acceptor <=> Hydrogen selenide + L-Alanine + Acceptor (R03599, EC 4.4.1.16). Catalysed by selenocysteine lyase: SCLY (104573296).
* Hydrogen selenide => Selenophosphoric acid. ATP + Hydrogen selenide + H2O <=> AMP + Selenophosphoric acid + Orthophosphate (R03595, EC 2.7.9.3). Catalysed by selenide, water dikinase: SEPHS1 (104567456).
* O-Phosphoseryl-tRNA(Sec) + Selenophosphoric acid => L-Selenocysteinyl-tRNA(Sec). O-Phosphoseryl-tRNA(Sec) + Selenophosphoric acid + H2O <=> L-Selenocysteinyl-tRNA(Sec) + 2 Orthophosphate (R08224, EC 2.9.1.2). Catalysed by O-phospho-L-seryl-tRNASec:L-selenocysteinyl-tRNA synthase: SEPSECS (104575540).
* Selenate => Adenylyl selenate. ATP + Selenate <=> Diphosphate + Adenylyl selenate (R04929, EC 2.7.7.4). Catalysed by 3'-phosphoadenosine 5'-phosphosulfate synthase: PAPSS2 (104573664), PAPSS1 (104578549).
* Se-Methyl-L-selenocysteine => Methaneselenol. Se-Methyl-L-selenocysteine + H2O <=> Pyruvate + Ammonia + Methaneselenol (R09366, EC 4.4.1.1, 4.4.1.13). Catalysed by kynurenine---oxoglutarate transaminase / cysteine-S-conjugate beta-lyase / glutamine---phenylpyruvate transaminase: KYAT3 (104576956), KYAT1 (104580588); cystathionine gamma-lyase: CTH (104567233).
* Se-Methyl-L-selenocysteine => Methylselenopyruvate. Se-Methyl-L-selenocysteine + 4-Methylthio-2-oxobutanoic acid <=> Methylselenopyruvate + L-Methionine (R09373, EC 2.6.1.-). Catalysed by kynurenine---oxoglutarate transaminase / cysteine-S-conjugate beta-lyase / glutamine---phenylpyruvate transaminase: KYAT3, KYAT1.
* L-Selenocystathionine => Selenohomocysteine. L-Selenocystathionine + H2O <=> Selenohomocysteine + Ammonia + Pyruvate (R04941, EC 4.4.1.13). Catalysed by kynurenine---oxoglutarate transaminase / cysteine-S-conjugate beta-lyase / glutamine---phenylpyruvate transaminase: KYAT3, KYAT1.
* Selenohomocysteine => L-Selenomethionine. Selenohomocysteine + 5-Methyltetrahydropteroyltri-L-glutamate <=> L-Selenomethionine + Tetrahydropteroyltri-L-glutamate (R09365, EC 2.1.1.13). Catalysed by 5-methyltetrahydrofolate--homocysteine methyltransferase: MTR (104565270).
* L-Selenomethionine => Methaneselenol. L-Selenomethionine + H2O <=> Methaneselenol + Ammonia + 2-Oxobutanoate (R04770, EC 4.4.1.1). Catalysed by cystathionine gamma-lyase: CTH.
* L-Selenomethionine => Selenomethionyl-tRNA(Met). ATP + L-Selenomethionine + tRNA(Met) <=> AMP + Diphosphate + Selenomethionyl-tRNA(Met) (R04773, EC 6.1.1.10). Catalysed by methionyl-tRNA synthetase: MARS2 (104578136).
* Selenite => Hydrogen selenide. Hydrogen selenide + 3 NADP+ + 3 H2O <=> Selenite + 3 NADPH + 5 H+ (R03596, EC 1.8.1.9). Catalysed by thioredoxin reductase (NADPH): TXNRD2 (104580943), TXNRD1 (104567770), TXNRD3 (104578835).
* L-Seryl-tRNA(Sec) => O-Phosphoseryl-tRNA(Sec). L-Seryl-tRNA(Sec) + ATP <=> O-Phosphoseryl-tRNA(Sec) + ADP (R08223, EC 2.7.1.164). Catalysed by O-phosphoseryl-tRNA(Sec) kinase: PSTK (104577935).
* Methylselenic acid => Methaneselenol. 2 NADPH + 2 H+ + Methylselenic acid <=> 2 NADP+ + 2 H2O + Methaneselenol (R09372, EC 1.8.1.9). Catalysed by thioredoxin reductase (NADPH): TXNRD2, TXNRD1, TXNRD3.

[Compounds on the reference map, across all species]
Protein; L-Alanine; Hydrogen selenide; Dimethyl selenide; Selenophosphoric acid; L-Selenomethionine; Selenomethionyl-tRNA(Met); Selenite; Adenylyl selenate; L-Selenocysteine; Se-Methyl-L-selenocysteine; Se-Methylselenomethionine; gamma-Glutamyl-Se-methylselenocysteine; Selenate; Selenohomocysteine; L-Selenocystathionine; Methaneselenol; L-Seryl-tRNA(Sec); L-Selenocysteinyl-tRNA(Sec); O-Phosphoseryl-tRNA(Sec); Selenodiglutathione; Glutathioselenol; Trimethylselenonium; 1-Methylseleno-N-acetyl-D-galactosamine; Methylselenic acid; Methylselenopyruvate; Methylselenocysteine Se-oxide
